Organism: Eucalyptus grandis
Source: PlantRegMap (part 1 of 7)
Method: promoter scan with the factor's binding motif, no further support

Genes with the motif in their promoter (13237):
Eucgr.H04338, Eucgr.F02206, Eucgr.D00431, Eucgr.I02734, Eucgr.B03616, Eucgr.D02127, Eucgr.L00219, Eucgr.C01668, Eucgr.C00199, Eucgr.I01261, Eucgr.A00240, Eucgr.H00090, Eucgr.I01694, Eucgr.J00189, Eucgr.A01604, Eucgr.J00199, Eucgr.B02567, Eucgr.K01815, Eucgr.A02256, Eucgr.I01566, Eucgr.I02512, Eucgr.F01527, Eucgr.C01249, Eucgr.K00842, Eucgr.D01392,
Eucgr.F03704, Eucgr.L02776, Eucgr.C02986, Eucgr.C04395, Eucgr.F02040, Eucgr.H01563, Eucgr.E01814, Eucgr.J00144, Eucgr.A01225, Eucgr.C00403, Eucgr.B02395, Eucgr.K03013, Eucgr.J02182, Eucgr.B02078, Eucgr.H00403, Eucgr.K03379, Eucgr.H04731, Eucgr.B00616, Eucgr.A02960, Eucgr.H00007, Eucgr.B02315, Eucgr.J01613, Eucgr.F03690, Eucgr.H01057, Eucgr.E01257,
Eucgr.I02372, Eucgr.E01999, Eucgr.G03331, Eucgr.E00832, Eucgr.E02546, Eucgr.F03180, Eucgr.E02464, Eucgr.A00346, Eucgr.H00474, Eucgr.G01293, Eucgr.H05115, Eucgr.F02178, Eucgr.H03405, Eucgr.E02033, Eucgr.D02085, Eucgr.F00901, Eucgr.H04385, Eucgr.B00273, Eucgr.G02745, Eucgr.C02766, Eucgr.G01801, Eucgr.I00607, Eucgr.A02286, Eucgr.H04482, Eucgr.H00759,
Eucgr.H03145, Eucgr.F03933, Eucgr.B03239, Eucgr.G02497, Eucgr.F03396, Eucgr.G02378, Eucgr.H04088, Eucgr.F02353, Eucgr.C02286, Eucgr.A00783, Eucgr.J01292, Eucgr.J01057, Eucgr.H02327, Eucgr.L03679, Eucgr.G02940, Eucgr.F00264, Eucgr.G02452, Eucgr.H05061, Eucgr.K02882, Eucgr.D01348, Eucgr.J02153, Eucgr.F01689, Eucgr.K02132, Eucgr.F02572, Eucgr.B02022,
Eucgr.L03478, Eucgr.H04379, Eucgr.I01926, Eucgr.B02786, Eucgr.K01971, Eucgr.H03266, Eucgr.K02341, Eucgr.I00579, Eucgr.L01424, Eucgr.B02881, Eucgr.C02665, Eucgr.E04113, Eucgr.F00172, Eucgr.B01623, Eucgr.F00555, Eucgr.C03290, Eucgr.K02800, Eucgr.H01664, Eucgr.C04092, Eucgr.L02495, Eucgr.H04635, Eucgr.D00245, Eucgr.G03088, Eucgr.A00205, Eucgr.B02259,
Eucgr.D00955, Eucgr.G02541, Eucgr.I01545, Eucgr.K02756, Eucgr.B00092, Eucgr.D02192, Eucgr.L02093, Eucgr.J02276, Eucgr.L02278, Eucgr.C02591, Eucgr.I02376, Eucgr.A02846, Eucgr.E01214, Eucgr.D01894, Eucgr.G01779, Eucgr.F00244, Eucgr.G00679, Eucgr.D02508, Eucgr.F03668, Eucgr.E03433, Eucgr.A01977, Eucgr.A01352, Eucgr.C00330, Eucgr.H04418, Eucgr.B01920,
Eucgr.A01906, Eucgr.E03924, Eucgr.B02768, Eucgr.J00140, Eucgr.D00053, Eucgr.F01130, Eucgr.H01413, Eucgr.I00544, Eucgr.D01753, Eucgr.J02186, Eucgr.I01723, Eucgr.L01881, Eucgr.L02086, Eucgr.B02501, Eucgr.A02006, Eucgr.H00292, Eucgr.C03404, Eucgr.B00470, Eucgr.B01988, Eucgr.I01271, Eucgr.E02080, Eucgr.A02549, Eucgr.B03540, Eucgr.H02506, Eucgr.K03201,
Eucgr.H04124, Eucgr.C01191, Eucgr.B03459, Eucgr.I02354, Eucgr.A01700, Eucgr.E01694, Eucgr.E01933, Eucgr.A02849, Eucgr.G01673, Eucgr.F03871, Eucgr.B00609, Eucgr.H03187, Eucgr.E03689, Eucgr.G00033, Eucgr.E02371, Eucgr.F00097, Eucgr.B04030, Eucgr.E01101, Eucgr.A00005, Eucgr.L02935, Eucgr.I00090, Eucgr.C00643, Eucgr.J01386, Eucgr.H00971, Eucgr.K03280,
Eucgr.K02107, Eucgr.A00999, Eucgr.F02582, Eucgr.H03349, Eucgr.H01879, Eucgr.I02311, Eucgr.H01468, Eucgr.H00540, Eucgr.F03569, Eucgr.E00141, Eucgr.F00745, Eucgr.I01156, Eucgr.C02687, Eucgr.H04424, Eucgr.A01591, Eucgr.H04853, Eucgr.E00166, Eucgr.H04962, Eucgr.I00441, Eucgr.G03096, Eucgr.G02917, Eucgr.G03173, Eucgr.H05140, Eucgr.K00138, Eucgr.F03069,
Eucgr.B01376, Eucgr.G01998, Eucgr.F00120, Eucgr.I02632, Eucgr.D00615, Eucgr.B00563, Eucgr.C01472, Eucgr.J00203, Eucgr.E02762, Eucgr.K03571, Eucgr.K01228, Eucgr.L01536, Eucgr.A02043, Eucgr.C03027, Eucgr.H02318, Eucgr.B03637, Eucgr.B03504, Eucgr.D02219, Eucgr.J00792, Eucgr.K02521, Eucgr.D00416, Eucgr.F02719, Eucgr.A01188, Eucgr.H00578, Eucgr.F04241,
Eucgr.E02908, Eucgr.H01059, Eucgr.G01233, Eucgr.F03787, Eucgr.F04473, Eucgr.K01316, Eucgr.K01643, Eucgr.L01480, Eucgr.K01422, Eucgr.C00961, Eucgr.K03067, Eucgr.H01689, Eucgr.A00510, Eucgr.K02196, Eucgr.J01911, Eucgr.H01196, Eucgr.L03719, Eucgr.H00282, Eucgr.F03634, Eucgr.K00271, Eucgr.B02320, Eucgr.E00640, Eucgr.I00350, Eucgr.D00100, Eucgr.J00410,
Eucgr.F03625, Eucgr.F04236, Eucgr.E00234, Eucgr.I01239, Eucgr.E03822, Eucgr.F00922, Eucgr.K02567, Eucgr.D02315, Eucgr.F02227, Eucgr.H01303, Eucgr.H00724, Eucgr.B02114, Eucgr.B02123, Eucgr.F01250, Eucgr.C04041, Eucgr.L03539, Eucgr.K03381, Eucgr.D00024, Eucgr.J00004, Eucgr.I01408, Eucgr.C00602, Eucgr.E03019, Eucgr.F03862, Eucgr.H04105, Eucgr.H02230,
Eucgr.H03383, Eucgr.C01589, Eucgr.G02341, Eucgr.C00129, Eucgr.H03412, Eucgr.B00321, Eucgr.H04504, Eucgr.B02711, Eucgr.D02566, Eucgr.J00678, Eucgr.L03272, Eucgr.K01072, Eucgr.K00452, Eucgr.B00878, Eucgr.H01074, Eucgr.B02066, Eucgr.J00308, Eucgr.I02246, Eucgr.G03141, Eucgr.F02269, Eucgr.I01782, Eucgr.A01509, Eucgr.B02031, Eucgr.H03594, Eucgr.J02781,
Eucgr.C01284, Eucgr.C00284, Eucgr.I02299, Eucgr.A00501, Eucgr.G03378, Eucgr.K01938, Eucgr.J00840, Eucgr.J01267, Eucgr.H01070, Eucgr.H04254, Eucgr.G03281, Eucgr.G03228, Eucgr.F01851, Eucgr.F03907, Eucgr.L00340, Eucgr.B03902, Eucgr.D02651, Eucgr.H02220, Eucgr.G02468, Eucgr.A00668, Eucgr.L02926, Eucgr.I00423, Eucgr.I01292, Eucgr.C00333, Eucgr.D01709,
Eucgr.B01511, Eucgr.A01039, Eucgr.G02011, Eucgr.I02476, Eucgr.K01171, Eucgr.E00626, Eucgr.D01930, Eucgr.I02208, Eucgr.K00420, Eucgr.F04472, Eucgr.G03122, Eucgr.H03124, Eucgr.E00610, Eucgr.E00408, Eucgr.G03072, Eucgr.B03048, Eucgr.L00817, Eucgr.L03383, Eucgr.G02344, Eucgr.J03130, Eucgr.L00839, Eucgr.K02287, Eucgr.F04362, Eucgr.B03941, Eucgr.J00145,
Eucgr.F01693, Eucgr.G01559, Eucgr.C02805, Eucgr.L00051, Eucgr.F01131, Eucgr.I01592, Eucgr.J00895, Eucgr.C01536, Eucgr.E02414, Eucgr.H00483, Eucgr.A01440, Eucgr.H01015, Eucgr.G01283, Eucgr.K01580, Eucgr.I01450, Eucgr.C00546, Eucgr.B02364, Eucgr.H01477, Eucgr.G02581, Eucgr.L03194, Eucgr.K01979, Eucgr.B00048, Eucgr.E00480, Eucgr.F04100, Eucgr.F00913,
Eucgr.F00009, Eucgr.H03435, Eucgr.F00570, Eucgr.K00054, Eucgr.K02183, Eucgr.F02444, Eucgr.C02987, Eucgr.L02879, Eucgr.K03439, Eucgr.D01126, Eucgr.L02772, Eucgr.E00233, Eucgr.C03832, Eucgr.L02143, Eucgr.H04391, Eucgr.C03917, Eucgr.G01588, Eucgr.A01656, Eucgr.H01481, Eucgr.G03024, Eucgr.B03396, Eucgr.I00740, Eucgr.C03808, Eucgr.H02737, Eucgr.I01241,
Eucgr.L03482, Eucgr.G03284, Eucgr.F03811, Eucgr.H01665, Eucgr.H01980, Eucgr.C04004, Eucgr.J02988, Eucgr.K02403, Eucgr.J02262, Eucgr.F02479, Eucgr.H00450, Eucgr.K00950, Eucgr.D01844, Eucgr.F01658, Eucgr.B02141, Eucgr.B03104, Eucgr.B00742, Eucgr.K03092, Eucgr.D02464, Eucgr.B02710, Eucgr.H04629, Eucgr.B02388, Eucgr.E02748, Eucgr.C03705, Eucgr.F02614,
Eucgr.G02638, Eucgr.G02206, Eucgr.E03809, Eucgr.K01499, Eucgr.A01493, Eucgr.L02282, Eucgr.G01966, Eucgr.L03338, Eucgr.D02493, Eucgr.A01715, Eucgr.K02605, Eucgr.C04182, Eucgr.J02901, Eucgr.J00880, Eucgr.B02594, Eucgr.E02469, Eucgr.J02336, Eucgr.I01561, Eucgr.F03687, Eucgr.G02085, Eucgr.H02522, Eucgr.C02145, Eucgr.H00137, Eucgr.J00460, Eucgr.H00047,
Eucgr.J01137, Eucgr.K01192, Eucgr.F01136, Eucgr.K02917, Eucgr.L02809, Eucgr.F03659, Eucgr.J02890, Eucgr.G03261, Eucgr.I02231, Eucgr.J02293, Eucgr.F03520, Eucgr.B03165, Eucgr.D00919, Eucgr.F02134, Eucgr.K02283, Eucgr.C01681, Eucgr.H02934, Eucgr.B01246, Eucgr.E03352, Eucgr.F03864, Eucgr.A01597, Eucgr.F01222, Eucgr.B00259, Eucgr.J00389, Eucgr.C02789,
Eucgr.G01375, Eucgr.E01426, Eucgr.D02463, Eucgr.A00117, Eucgr.E00120, Eucgr.L02510, Eucgr.D00361, Eucgr.H03531, Eucgr.A00781, Eucgr.K01001, Eucgr.E01811, Eucgr.K02252, Eucgr.K01833, Eucgr.J02309, Eucgr.G00985, Eucgr.D01128, Eucgr.A02129, Eucgr.B03578, Eucgr.B01369, Eucgr.G00545, Eucgr.H01863, Eucgr.C00883, Eucgr.H00329, Eucgr.G02432, Eucgr.G01561,
Eucgr.J01912, Eucgr.A02898, Eucgr.B02304, Eucgr.B03036, Eucgr.I02282, Eucgr.K03561, Eucgr.B03376, Eucgr.J03117, Eucgr.D02249, Eucgr.H03919, Eucgr.J01179, Eucgr.G01642, Eucgr.K03259, Eucgr.H01542, Eucgr.B02271, Eucgr.H00855, Eucgr.B03810, Eucgr.A02548, Eucgr.B01736, Eucgr.B02640, Eucgr.K02944, Eucgr.D00103, Eucgr.C02346, Eucgr.G00661, Eucgr.C00822,
Eucgr.K01183, Eucgr.H00805, Eucgr.D02521, Eucgr.F01219, Eucgr.E00396, Eucgr.J02221, Eucgr.C01245, Eucgr.A02003, Eucgr.F00319, Eucgr.G02440, Eucgr.K03195, Eucgr.D02497, Eucgr.C03180, Eucgr.D02412, Eucgr.G02641, Eucgr.J00195, Eucgr.K03572, Eucgr.G03065, Eucgr.B02755, Eucgr.J01088, Eucgr.E01963, Eucgr.B03541, Eucgr.E01152, Eucgr.J00297, Eucgr.A00879,
Eucgr.H04745, Eucgr.C03688, Eucgr.E02858, Eucgr.G00552, Eucgr.J00797, Eucgr.J00103, Eucgr.J01689, Eucgr.E00746, Eucgr.K02747, Eucgr.A01021, Eucgr.D00350, Eucgr.B03299, Eucgr.J02389, Eucgr.C02770, Eucgr.E01357, Eucgr.C02446, Eucgr.B02887, Eucgr.K00264, Eucgr.B01956, Eucgr.H02276, Eucgr.F02123, Eucgr.K00551, Eucgr.H02396, Eucgr.D00167, Eucgr.H02383,
Eucgr.J02238, Eucgr.J02091, Eucgr.K03281, Eucgr.B00857, Eucgr.G02455, Eucgr.L01537, Eucgr.B03821, Eucgr.F02988, Eucgr.D01012, Eucgr.A02657, Eucgr.B01308, Eucgr.E04228, Eucgr.E01704, Eucgr.G00895, Eucgr.G01845, Eucgr.A02027, Eucgr.C01720, Eucgr.B02925, Eucgr.A02625, Eucgr.J02601, Eucgr.E02056, Eucgr.H03452, Eucgr.D01221, Eucgr.F04149, Eucgr.E03695,
Eucgr.A00249, Eucgr.L02297, Eucgr.H02912, Eucgr.E02451, Eucgr.B02652, Eucgr.H03639, Eucgr.K03370, Eucgr.G02475, Eucgr.I01236, Eucgr.C00785, Eucgr.F00336, Eucgr.B01329, Eucgr.F03751, Eucgr.J02873, Eucgr.A02902, Eucgr.C02661, Eucgr.C00441, Eucgr.D01830, Eucgr.I00037, Eucgr.L00145, Eucgr.A02609, Eucgr.H02916, Eucgr.H00916, Eucgr.E01020, Eucgr.B03832,
Eucgr.H00745, Eucgr.C00909, Eucgr.H02787, Eucgr.F01992, Eucgr.C01181, Eucgr.H01443, Eucgr.I02322, Eucgr.H04206, Eucgr.B01342, Eucgr.G00158, Eucgr.C03026, Eucgr.F01789, Eucgr.F03226, Eucgr.D01604, Eucgr.D01916, Eucgr.H01922, Eucgr.C02592, Eucgr.F00255, Eucgr.D00334, Eucgr.F03604, Eucgr.C01785, Eucgr.J02047, Eucgr.E00218, Eucgr.F04148, Eucgr.B03053,
Eucgr.I01967, Eucgr.G03042, Eucgr.J03139, Eucgr.F00223, Eucgr.J00650, Eucgr.K00956, Eucgr.D01351, Eucgr.K03539, Eucgr.G02844, Eucgr.J02224, Eucgr.F00755, Eucgr.E01578, Eucgr.L00310, Eucgr.B02872, Eucgr.C00637, Eucgr.I02103, Eucgr.L00439, Eucgr.J02268, Eucgr.B03506, Eucgr.F00721, Eucgr.H01073, Eucgr.F03553, Eucgr.F03656, Eucgr.K00207, Eucgr.B04012,
Eucgr.J01404, Eucgr.G02667, Eucgr.K01595, Eucgr.G01632, Eucgr.C00872, Eucgr.G03215, Eucgr.K01905, Eucgr.B00670, Eucgr.D00124, Eucgr.C03849, Eucgr.E01497, Eucgr.E01776, Eucgr.C02594, Eucgr.F04403, Eucgr.B03174, Eucgr.I00704, Eucgr.K02271, Eucgr.G03226, Eucgr.E00641, Eucgr.E01051, Eucgr.C03678, Eucgr.A00393, Eucgr.H01817, Eucgr.J02455, Eucgr.B03069,
Eucgr.J00852, Eucgr.J02704, Eucgr.B02487, Eucgr.I02291, Eucgr.H00960, Eucgr.H01706, Eucgr.B03976, Eucgr.B00523, Eucgr.K01539, Eucgr.I00717, Eucgr.C00736, Eucgr.C01524, Eucgr.K02054, Eucgr.C02536, Eucgr.E03244, Eucgr.H00551, Eucgr.A02719, Eucgr.E04009, Eucgr.F03744, Eucgr.K01342, Eucgr.F04402, Eucgr.D02220, Eucgr.D02213, Eucgr.H04930, Eucgr.H04228,
Eucgr.G02748, Eucgr.B02858, Eucgr.B01570, Eucgr.F02323, Eucgr.C03710, Eucgr.E01563, Eucgr.H04941, Eucgr.G02078, Eucgr.I02654, Eucgr.F01783, Eucgr.G03330, Eucgr.C02760, Eucgr.L03532, Eucgr.I02072, Eucgr.G02876, Eucgr.K01846, Eucgr.C02632, Eucgr.I02798, Eucgr.A01727, Eucgr.K01648, Eucgr.D01123, Eucgr.H04118, Eucgr.D00526, Eucgr.H01152, Eucgr.F00763,
Eucgr.I02638, Eucgr.K02641, Eucgr.G02088, Eucgr.K01377, Eucgr.J02062, Eucgr.B03777, Eucgr.E00542, Eucgr.F03766, Eucgr.A00017, Eucgr.B02411, Eucgr.J01781, Eucgr.H04753, Eucgr.D02018, Eucgr.A01336, Eucgr.B03289, Eucgr.D02203, Eucgr.H01054, Eucgr.K02313, Eucgr.E03261, Eucgr.L00845, Eucgr.L00153, Eucgr.H05116, Eucgr.F02573, Eucgr.H02931, Eucgr.I02302,
Eucgr.D02017, Eucgr.E03216, Eucgr.A00475, Eucgr.A01594, Eucgr.A02338, Eucgr.G00640, Eucgr.A02305, Eucgr.E03992, Eucgr.B02131, Eucgr.G01123, Eucgr.A00170, Eucgr.L01338, Eucgr.I01543, Eucgr.B01464, Eucgr.B00438, Eucgr.G00489, Eucgr.G00863, Eucgr.J00870, Eucgr.E03898, Eucgr.I02054, Eucgr.F03345, Eucgr.D02014, Eucgr.L02994, Eucgr.E00820, Eucgr.J00927,
Eucgr.I01282, Eucgr.F02598, Eucgr.B03634, Eucgr.H00026, Eucgr.A01436, Eucgr.L00960, Eucgr.B03684, Eucgr.I01875, Eucgr.G01988, Eucgr.B01686, Eucgr.F04098, Eucgr.J02107, Eucgr.F03778, Eucgr.E00108, Eucgr.H04380, Eucgr.K03005, Eucgr.F00626, Eucgr.I02637, Eucgr.D01948, Eucgr.J01280, Eucgr.B00238, Eucgr.C01000, Eucgr.A01344, Eucgr.E03314, Eucgr.B03089,
Eucgr.G01717, Eucgr.B00838, Eucgr.K01436, Eucgr.C02734, Eucgr.D01946, Eucgr.I00891, Eucgr.K00735, Eucgr.K00579, Eucgr.C00780, Eucgr.E00190, Eucgr.H00184, Eucgr.D02374, Eucgr.C00879, Eucgr.G02868, Eucgr.F01604, Eucgr.F02047, Eucgr.D02544, Eucgr.C00213, Eucgr.D01713, Eucgr.A00200, Eucgr.E03819, Eucgr.D01808, Eucgr.A00040, Eucgr.J00615, Eucgr.A02360,
Eucgr.F01333, Eucgr.F04441, Eucgr.J00794, Eucgr.I01733, Eucgr.A02946, Eucgr.F03883, Eucgr.H01504, Eucgr.J01624, Eucgr.J01944, Eucgr.H00210, Eucgr.K02926, Eucgr.H03345, Eucgr.H04408, Eucgr.D01426, Eucgr.K02849, Eucgr.F01164, Eucgr.H05059, Eucgr.A00241, Eucgr.H03040, Eucgr.F00432, Eucgr.H01937, Eucgr.D02441, Eucgr.K03136, Eucgr.H03292, Eucgr.D02022,
Eucgr.J02556, Eucgr.H02421, Eucgr.H02308, Eucgr.J00131, Eucgr.I01509, Eucgr.F00086, Eucgr.H00567, Eucgr.K01942, Eucgr.E01378, Eucgr.E00829, Eucgr.H02543, Eucgr.H00539, Eucgr.E00245, Eucgr.B03549, Eucgr.K00198, Eucgr.F02671, Eucgr.J00924, Eucgr.L00094, Eucgr.B02862, Eucgr.A01174, Eucgr.B01162, Eucgr.I00955, Eucgr.K02140, Eucgr.E00277, Eucgr.I00913,
Eucgr.H01688, Eucgr.A01340, Eucgr.B03392, Eucgr.F03527, Eucgr.B03367, Eucgr.E00077, Eucgr.H00341, Eucgr.K03183, Eucgr.F03705, Eucgr.E00338, Eucgr.A01024, Eucgr.J01641, Eucgr.E00295, Eucgr.L00710, Eucgr.F04201, Eucgr.E03448, Eucgr.K00176, Eucgr.I01428, Eucgr.J01111, Eucgr.K02778, Eucgr.J03081, Eucgr.F00148, Eucgr.J02441, Eucgr.G03408, Eucgr.F00101,
Eucgr.K01706, Eucgr.A02554, Eucgr.G02351, Eucgr.A02255, Eucgr.D02528, Eucgr.B01189, Eucgr.J01932, Eucgr.K01210, Eucgr.F03415, Eucgr.D01850, Eucgr.H00536, Eucgr.J02118, Eucgr.H04128, Eucgr.B02649, Eucgr.I02295, Eucgr.F02730, Eucgr.J00343, Eucgr.H01932, Eucgr.K01532, Eucgr.K02698, Eucgr.G01349, Eucgr.K02814, Eucgr.H03271, Eucgr.D01152, Eucgr.F00485,
Eucgr.I00209, Eucgr.G00491, Eucgr.F02346, Eucgr.A02057, Eucgr.K02222, Eucgr.H04571, Eucgr.B00617, Eucgr.F02058, Eucgr.G01187, Eucgr.J00416, Eucgr.J01195, Eucgr.H00157, Eucgr.F03793, Eucgr.G01024, Eucgr.H03461, Eucgr.C04133, Eucgr.B03003, Eucgr.A00279, Eucgr.K02056, Eucgr.I00848, Eucgr.K02664, Eucgr.G03369, Eucgr.K03151, Eucgr.E00215, Eucgr.B00605,
Eucgr.K02247, Eucgr.K00944, Eucgr.F03381, Eucgr.D02548, Eucgr.C00951, Eucgr.G02539, Eucgr.F01480, Eucgr.F02755, Eucgr.G02087, Eucgr.C02989, Eucgr.F04239, Eucgr.F03648, Eucgr.H00572, Eucgr.H01050, Eucgr.D01516, Eucgr.H00831, Eucgr.C02156, Eucgr.C03327, Eucgr.K00148, Eucgr.B01363, Eucgr.L01916, Eucgr.B02080, Eucgr.H05003, Eucgr.H00279, Eucgr.D00302,
Eucgr.F01559, Eucgr.A00422, Eucgr.I00628, Eucgr.H00932, Eucgr.I01972, Eucgr.E00775, Eucgr.H00078, Eucgr.C04218, Eucgr.E03703, Eucgr.H04691, Eucgr.B03106, Eucgr.B00478, Eucgr.J02887, Eucgr.F04186, Eucgr.J03060, Eucgr.F02276, Eucgr.B01453, Eucgr.F00830, Eucgr.F03614, Eucgr.A02249, Eucgr.L00293, Eucgr.H00925, Eucgr.C03055, Eucgr.A00979, Eucgr.E00652,
Eucgr.L00601, Eucgr.H00453, Eucgr.D00017, Eucgr.J02164, Eucgr.K03240, Eucgr.B03340, Eucgr.L02024, Eucgr.C02599, Eucgr.I02063, Eucgr.C01446, Eucgr.J01140, Eucgr.D02170, Eucgr.A00038, Eucgr.C00724, Eucgr.H02589, Eucgr.H02213, Eucgr.B01426, Eucgr.H03445, Eucgr.C01002, Eucgr.G02797, Eucgr.C00660, Eucgr.J02212, Eucgr.F04184, Eucgr.I02397, Eucgr.K02980,
Eucgr.F04108, Eucgr.H04005, Eucgr.A00607, Eucgr.C01022, Eucgr.H02561, Eucgr.K03130, Eucgr.F04068, Eucgr.F00460, Eucgr.D01223, Eucgr.E03986, Eucgr.K00624, Eucgr.F01370, Eucgr.I01083, Eucgr.H03014, Eucgr.A02906, Eucgr.G02316, Eucgr.G02863, Eucgr.D02495, Eucgr.H00093, Eucgr.L00800, Eucgr.F01100, Eucgr.E03617, Eucgr.K01060, Eucgr.D01394, Eucgr.C03293,
Eucgr.A02341, Eucgr.B03065, Eucgr.D00188, Eucgr.A01728, Eucgr.C02205, Eucgr.J01940, Eucgr.B03041, Eucgr.L03350, Eucgr.E03224, Eucgr.J02266, Eucgr.F01568, Eucgr.F00914, Eucgr.J01837, Eucgr.I01624, Eucgr.E01922, Eucgr.A00743, Eucgr.F00808, Eucgr.E04060, Eucgr.G00095, Eucgr.J01063, Eucgr.C00478, Eucgr.E00281, Eucgr.C00339, Eucgr.F03683, Eucgr.C00085,
Eucgr.L01010, Eucgr.K00913, Eucgr.B00529, Eucgr.L00512, Eucgr.J00695, Eucgr.G01231, Eucgr.K01144, Eucgr.B01270, Eucgr.J02621, Eucgr.E00603, Eucgr.F02934, Eucgr.D01200, Eucgr.E03524, Eucgr.G00268, Eucgr.I01641, Eucgr.B03982, Eucgr.B03427, Eucgr.D01915, Eucgr.I00961, Eucgr.J01664, Eucgr.J00576, Eucgr.K00169, Eucgr.I01362, Eucgr.B02328, Eucgr.K00216,
Eucgr.J03019, Eucgr.C01011, Eucgr.B02658, Eucgr.B00302, Eucgr.H04653, Eucgr.A01738, Eucgr.D01764, Eucgr.L01047, Eucgr.A01409, Eucgr.B03379, Eucgr.C03786, Eucgr.D00476, Eucgr.L01931, Eucgr.C00246, Eucgr.H04473, Eucgr.L02813, Eucgr.I01970, Eucgr.D02140, Eucgr.E00657, Eucgr.F03414, Eucgr.L02028, Eucgr.D01988, Eucgr.I02162, Eucgr.J00272, Eucgr.H01227,
Eucgr.J01904, Eucgr.I01737, Eucgr.H04308, Eucgr.A01042, Eucgr.H00549, Eucgr.K03254, Eucgr.J01149, Eucgr.A01084, Eucgr.H03017, Eucgr.G00353, Eucgr.J01722, Eucgr.F00156, Eucgr.J01653, Eucgr.E00929, Eucgr.J02786, Eucgr.A01767, Eucgr.L01909, Eucgr.H01190, Eucgr.I01599, Eucgr.I00977, Eucgr.F03796, Eucgr.G01731, Eucgr.C03016, Eucgr.J00947, Eucgr.D00979,
Eucgr.F02613, Eucgr.F01984, Eucgr.B03780, Eucgr.B00347, Eucgr.H00823, Eucgr.B02417, Eucgr.B01710, Eucgr.A01152, Eucgr.H02622, Eucgr.D02643, Eucgr.C00788, Eucgr.F01386, Eucgr.B03547, Eucgr.I00728, Eucgr.D02430, Eucgr.H05087, Eucgr.G02693, Eucgr.C00722, Eucgr.F03709, Eucgr.F02400, Eucgr.C02508, Eucgr.F00170, Eucgr.C01646, Eucgr.A00519, Eucgr.A01096,
Eucgr.D00592, Eucgr.D00231, Eucgr.J00573, Eucgr.A00969, Eucgr.L01859, Eucgr.C03074, Eucgr.G02496, Eucgr.B01477, Eucgr.B00374, Eucgr.C00983, Eucgr.K03601, Eucgr.H05135, Eucgr.B02673, Eucgr.F02991, Eucgr.D00578, Eucgr.K03237, Eucgr.A01894, Eucgr.I01168, Eucgr.F02028, Eucgr.B00592, Eucgr.C01238, Eucgr.K02138, Eucgr.H03415, Eucgr.J00107, Eucgr.K00405,
Eucgr.B02940, Eucgr.A00617, Eucgr.J01366, Eucgr.K01589, Eucgr.K00234, Eucgr.B01813, Eucgr.C00915, Eucgr.F01365, Eucgr.C00750, Eucgr.C00421, Eucgr.A00070, Eucgr.I01887, Eucgr.H03590, Eucgr.L02872, Eucgr.C03033, Eucgr.D01138, Eucgr.C04197, Eucgr.F02403, Eucgr.C00968, Eucgr.B02976, Eucgr.J00950, Eucgr.F02554, Eucgr.A01143, Eucgr.F02542, Eucgr.G02502,
Eucgr.K03046, Eucgr.C02790, Eucgr.F01387, Eucgr.L03394, Eucgr.I00480, Eucgr.D01749, Eucgr.B02726, Eucgr.K02072, Eucgr.J02019, Eucgr.F01438, Eucgr.J01424, Eucgr.C01451, Eucgr.C01302, Eucgr.I00788, Eucgr.H04781, Eucgr.K02465, Eucgr.A01668, Eucgr.F01462, Eucgr.K02700, Eucgr.B01080, Eucgr.F03096, Eucgr.G00482, Eucgr.F00338, Eucgr.H04107, Eucgr.E01173,
Eucgr.H00037, Eucgr.D01410, Eucgr.F00401, Eucgr.B01839, Eucgr.G01525, Eucgr.K02238, Eucgr.F04425, Eucgr.B02927, Eucgr.G03404, Eucgr.D01368, Eucgr.B02193, Eucgr.K00882, Eucgr.D00980, Eucgr.L01961, Eucgr.H04965, Eucgr.B00425, Eucgr.A00365, Eucgr.G02836, Eucgr.B01527, Eucgr.F03211, Eucgr.K00395, Eucgr.K02653, Eucgr.J02121, Eucgr.H02490, Eucgr.H04879,
Eucgr.B01102, Eucgr.C01578, Eucgr.B01228, Eucgr.C00765, Eucgr.A01868, Eucgr.J00601, Eucgr.E00081, Eucgr.B03545, Eucgr.J02029, Eucgr.E02422, Eucgr.H01320, Eucgr.C02457, Eucgr.B02435, Eucgr.H03664, Eucgr.D00737, Eucgr.F03056, Eucgr.E01621, Eucgr.H03157, Eucgr.C03153, Eucgr.K03173, Eucgr.A01154, Eucgr.L01003, Eucgr.G00191, Eucgr.G00442, Eucgr.I00674,
Eucgr.E04108, Eucgr.C00706, Eucgr.K03474, Eucgr.G02012, Eucgr.E02863, Eucgr.F01662, Eucgr.L00504, Eucgr.H04737, Eucgr.G02043, Eucgr.C02876, Eucgr.K02997, Eucgr.I02777, Eucgr.A02962, Eucgr.F03740, Eucgr.F03541, Eucgr.F03734, Eucgr.B03992, Eucgr.D01352, Eucgr.G01031, Eucgr.F03524, Eucgr.G02806, Eucgr.A02684, Eucgr.A02638, Eucgr.C03259, Eucgr.K02705,
Eucgr.B03306, Eucgr.E02817, Eucgr.H00423, Eucgr.F02720, Eucgr.D01114, Eucgr.K01651, Eucgr.I01613, Eucgr.A02832, Eucgr.C02968, Eucgr.H00307, Eucgr.H02940, Eucgr.K01231, Eucgr.I00143, Eucgr.K03265, Eucgr.C02899, Eucgr.C03813, Eucgr.J02194, Eucgr.C00960, Eucgr.K00787, Eucgr.J02237, Eucgr.D01927, Eucgr.C02539, Eucgr.K01702, Eucgr.K01190, Eucgr.D01349,
Eucgr.I02255, Eucgr.C01189, Eucgr.K01910, Eucgr.E00634, Eucgr.G01558, Eucgr.H00192, Eucgr.D02296, Eucgr.F04202, Eucgr.C02513, Eucgr.I00729, Eucgr.D01530, Eucgr.C02236, Eucgr.C00455, Eucgr.H00077, Eucgr.E03022, Eucgr.A01813, Eucgr.K03321, Eucgr.D01757, Eucgr.L02646, Eucgr.A02626, Eucgr.A00986, Eucgr.J01682, Eucgr.H02812, Eucgr.G02665, Eucgr.H00807,
Eucgr.H02233, Eucgr.K00412, Eucgr.H00969, Eucgr.L02634, Eucgr.B01543, Eucgr.C02133, Eucgr.I02313, Eucgr.B03369, Eucgr.F02578, Eucgr.K01385, Eucgr.A01536, Eucgr.E02359, Eucgr.K01056, Eucgr.H04302, Eucgr.B02157, Eucgr.B03981, Eucgr.I00040, Eucgr.J01092, Eucgr.D01973, Eucgr.K00398, Eucgr.A01823, Eucgr.K00130, Eucgr.F03431, Eucgr.K02736, Eucgr.I02290,
Eucgr.B01785, Eucgr.E03897, Eucgr.K02761, Eucgr.A00557, Eucgr.H02177, Eucgr.F03318, Eucgr.E01097, Eucgr.D02081, Eucgr.B03356, Eucgr.E03648, Eucgr.K02192, Eucgr.C03639, Eucgr.C01464, Eucgr.J00130, Eucgr.A02582, Eucgr.E00491, Eucgr.F04183, Eucgr.J02510, Eucgr.F01476, Eucgr.H00965, Eucgr.D01069, Eucgr.J02981, Eucgr.D00054, Eucgr.C00726, Eucgr.H01398,
Eucgr.F01243, Eucgr.G02920, Eucgr.L00782, Eucgr.H01647, Eucgr.B01769, Eucgr.I00248, Eucgr.A02503, Eucgr.B03027, Eucgr.C03121, Eucgr.E01242, Eucgr.E02054, Eucgr.A00321, Eucgr.K01165, Eucgr.A00567, Eucgr.H00892, Eucgr.G00608, Eucgr.I02097, Eucgr.B00874, Eucgr.F02526, Eucgr.F00494, Eucgr.F00888, Eucgr.C03861, Eucgr.C00151, Eucgr.E03319, Eucgr.H00975,
Eucgr.H04502, Eucgr.D01478, Eucgr.C02353, Eucgr.B00572, Eucgr.K00069, Eucgr.B01407, Eucgr.H01160, Eucgr.J00034, Eucgr.B03067, Eucgr.E01500, Eucgr.G02895, Eucgr.L02912, Eucgr.J02855, Eucgr.C03667, Eucgr.B03195, Eucgr.C00302, Eucgr.A02087, Eucgr.J02222, Eucgr.A01833, Eucgr.J01719, Eucgr.H02422, Eucgr.D01308, Eucgr.C02590, Eucgr.J02031, Eucgr.C01379,
Eucgr.E02004, Eucgr.K01423, Eucgr.K00801, Eucgr.H00766, Eucgr.K03393, Eucgr.B00720, Eucgr.H00748, Eucgr.F02922, Eucgr.J01555, Eucgr.C00881, Eucgr.A01168, Eucgr.F02267, Eucgr.B01968, Eucgr.G01917, Eucgr.I01884, Eucgr.D00434, Eucgr.F01571, Eucgr.L01973, Eucgr.K01415, Eucgr.G02494, Eucgr.J00117, Eucgr.D00840, Eucgr.C03467, Eucgr.H02095, Eucgr.E01894,
Eucgr.H04752, Eucgr.K03335, Eucgr.G02800, Eucgr.B02861, Eucgr.A01455, Eucgr.H00755, Eucgr.B00678, Eucgr.L02621, Eucgr.G03150, Eucgr.B03267, Eucgr.G01885, Eucgr.B00652, Eucgr.L00642, Eucgr.H00598, Eucgr.G02674, Eucgr.F02753, Eucgr.J02967, Eucgr.F03482, Eucgr.C02307, Eucgr.A00626, Eucgr.F00299, Eucgr.I00013, Eucgr.L02934, Eucgr.J00424, Eucgr.D01364,
Eucgr.F01307, Eucgr.B00282, Eucgr.H03624, Eucgr.B02537, Eucgr.E03166, Eucgr.G03016, Eucgr.K02905, Eucgr.K01502, Eucgr.H00591, Eucgr.B01356, Eucgr.J00134, Eucgr.B03811, Eucgr.H03665, Eucgr.F02007, Eucgr.F04312, Eucgr.K01894, Eucgr.F00221, Eucgr.B00880, Eucgr.K00709, Eucgr.H02272, Eucgr.G00647, Eucgr.J02578, Eucgr.C00847, Eucgr.K03156, Eucgr.F00383,
Eucgr.C02184, Eucgr.G00548, Eucgr.A01213, Eucgr.B02997, Eucgr.K03314, Eucgr.B00224, Eucgr.C04101, Eucgr.F02502, Eucgr.I00204, Eucgr.D01382, Eucgr.K00545, Eucgr.E02007, Eucgr.E03894, Eucgr.I01515, Eucgr.B03818, Eucgr.C00865, Eucgr.K01201, Eucgr.F01068, Eucgr.K02838, Eucgr.F01093, Eucgr.A01992, Eucgr.F03944, Eucgr.K00288, Eucgr.A02185, Eucgr.B01089,
Eucgr.G01247, Eucgr.B01414, Eucgr.G02877, Eucgr.J01256, Eucgr.C00155, Eucgr.A00877, Eucgr.F04275, Eucgr.K00136, Eucgr.G01968, Eucgr.F03512, Eucgr.E03884, Eucgr.I01094, Eucgr.B03062, Eucgr.I01100, Eucgr.F01444, Eucgr.E00463, Eucgr.H03971, Eucgr.J01167, Eucgr.E00305, Eucgr.H01686, Eucgr.I00907, Eucgr.D01344, Eucgr.D02013, Eucgr.H03426, Eucgr.K02084,
Eucgr.H03908, Eucgr.H04621, Eucgr.A02785, Eucgr.I02580, Eucgr.K00055, Eucgr.B02146, Eucgr.D02129, Eucgr.H03269, Eucgr.E01503, Eucgr.E03903, Eucgr.J01823, Eucgr.K02596, Eucgr.A01749, Eucgr.B03716, Eucgr.F03451, Eucgr.K00933, Eucgr.G02773, Eucgr.B03574, Eucgr.J02426, Eucgr.H03411, Eucgr.J01844, Eucgr.J00052, Eucgr.K02109, Eucgr.F01790, Eucgr.B00417,
Eucgr.C04150, Eucgr.A02948, Eucgr.H03944, Eucgr.F03582, Eucgr.J00747, Eucgr.F04299, Eucgr.F03039, Eucgr.H01865, Eucgr.J00784, Eucgr.C00221, Eucgr.C03405, Eucgr.F04017, Eucgr.F01597, Eucgr.C00358, Eucgr.K00248, Eucgr.H02338, Eucgr.A02453, Eucgr.K00657, Eucgr.A01202, Eucgr.H04471, Eucgr.H03970, Eucgr.A01236, Eucgr.F01845, Eucgr.E00767, Eucgr.J01952,
Eucgr.B04010, Eucgr.C03772, Eucgr.E02699, Eucgr.K00819, Eucgr.F02828, Eucgr.H04662, Eucgr.A02709, Eucgr.B03844, Eucgr.G00936, Eucgr.B00164, Eucgr.H04815, Eucgr.E01128, Eucgr.J01276, Eucgr.E03497, Eucgr.B02483, Eucgr.F04205, Eucgr.H04545, Eucgr.L03693, Eucgr.C04007, Eucgr.G02878, Eucgr.B03652, Eucgr.J01358, Eucgr.C01008, Eucgr.I02742, Eucgr.H04540,
Eucgr.C03863, Eucgr.F03102, Eucgr.G02075, Eucgr.H04299, Eucgr.J02475, Eucgr.L03510, Eucgr.A02837, Eucgr.F02477, Eucgr.C00771, Eucgr.K00387, Eucgr.H04638, Eucgr.E01831, Eucgr.F01825, Eucgr.B00278, Eucgr.B00370, Eucgr.B03471, Eucgr.K02768, Eucgr.C04250, Eucgr.D01362, Eucgr.I00526, Eucgr.K00665, Eucgr.K03509, Eucgr.A02674, Eucgr.H04672, Eucgr.B02169,
Eucgr.E00407, Eucgr.K01373, Eucgr.J00748, Eucgr.F02391, Eucgr.C03042, Eucgr.E02364, Eucgr.E00461, Eucgr.J01905, Eucgr.K02985, Eucgr.I00994, Eucgr.D02253, Eucgr.L00719, Eucgr.B03837, Eucgr.A02971, Eucgr.E04152, Eucgr.I01012, Eucgr.F01753, Eucgr.H01080, Eucgr.B00701, Eucgr.E03853, Eucgr.A00427, Eucgr.C00539, Eucgr.F01244, Eucgr.G02874, Eucgr.G00594,
Eucgr.K02826, Eucgr.F03080, Eucgr.I00131, Eucgr.E02682, Eucgr.E00994, Eucgr.B01331, Eucgr.H04093, Eucgr.F00130, Eucgr.J00958, Eucgr.H00049, Eucgr.H05038, Eucgr.A00546, Eucgr.D02311, Eucgr.J00053, Eucgr.F02016, Eucgr.G02228, Eucgr.C01083, Eucgr.A02855, Eucgr.D00992, Eucgr.D02277, Eucgr.K02638, Eucgr.F04319, Eucgr.D01574, Eucgr.H04313, Eucgr.H03974,
Eucgr.G02105, Eucgr.J01983, Eucgr.H00721, Eucgr.D00052, Eucgr.J01262, Eucgr.F02435, Eucgr.L00091, Eucgr.I00985, Eucgr.H03346, Eucgr.K01516, Eucgr.I01240, Eucgr.B03913, Eucgr.G01796, Eucgr.F04408, Eucgr.F03136, Eucgr.J01034, Eucgr.C04088, Eucgr.I02712, Eucgr.A00324, Eucgr.C02014, Eucgr.D00293, Eucgr.I01669, Eucgr.C01581, Eucgr.F04121, Eucgr.J03103,
Eucgr.F04463, Eucgr.K03431, Eucgr.C04036, Eucgr.I01965, Eucgr.I02312, Eucgr.F03850, Eucgr.J00479, Eucgr.H04314, Eucgr.J01813, Eucgr.L02367, Eucgr.B01555, Eucgr.A00481, Eucgr.I02329, Eucgr.K03490, Eucgr.L01155, Eucgr.C01048, Eucgr.D00684, Eucgr.I00528, Eucgr.I00635, Eucgr.G03127, Eucgr.B03044, Eucgr.D01987, Eucgr.B02429, Eucgr.L02919, Eucgr.C02549,
Eucgr.F03045, Eucgr.F04287, Eucgr.G00164, Eucgr.G02004, Eucgr.D00246, Eucgr.G02301, Eucgr.J00298, Eucgr.H00429, Eucgr.B01905, Eucgr.H03228, Eucgr.F00410, Eucgr.K02328, Eucgr.H02392, Eucgr.C00965, Eucgr.H00115, Eucgr.H02629, Eucgr.F01961, Eucgr.B02762, Eucgr.K03351, Eucgr.C00866, Eucgr.B00522, Eucgr.I01153, Eucgr.C01082, Eucgr.G02905, Eucgr.A01958,
Eucgr.F01086, Eucgr.E01948, Eucgr.A02836, Eucgr.L03324, Eucgr.B00359, Eucgr.J00686, Eucgr.D01730, Eucgr.B03050, Eucgr.C01331, Eucgr.J02833, Eucgr.L00998, Eucgr.D00617, Eucgr.B03772, Eucgr.L03158, Eucgr.F00853, Eucgr.B00635, Eucgr.H04944, Eucgr.C00435, Eucgr.J00868, Eucgr.B03360, Eucgr.F02054, Eucgr.H00999, Eucgr.F02240, Eucgr.E01008, Eucgr.L02391,
Eucgr.B00304, Eucgr.H01890, Eucgr.G03341, Eucgr.E01129, Eucgr.B01569, Eucgr.L01474, Eucgr.F03085, Eucgr.B00860, Eucgr.H00197, Eucgr.A02408, Eucgr.L03444, Eucgr.H00193, Eucgr.H01605, Eucgr.A00642, Eucgr.L02099, Eucgr.J01792, Eucgr.H05065, Eucgr.A02571, Eucgr.A01811, Eucgr.C02292, Eucgr.J00125, Eucgr.H00957, Eucgr.C04383, Eucgr.I02541, Eucgr.H01467,
Eucgr.L02666, Eucgr.K02859, Eucgr.J02640, Eucgr.C01007, Eucgr.D01226, Eucgr.A00659, Eucgr.H00811, Eucgr.C02777, Eucgr.D01039, Eucgr.C02838, Eucgr.I01073, Eucgr.C03684, Eucgr.J00505, Eucgr.C01572, Eucgr.L03352, Eucgr.K01212, Eucgr.A02332, Eucgr.B02747, Eucgr.K01647, Eucgr.A00139, Eucgr.B01475, Eucgr.H00066, Eucgr.D01648, Eucgr.I01273, Eucgr.H01637,
Eucgr.A01564, Eucgr.J02320, Eucgr.E03685, Eucgr.J01882, Eucgr.A01535, Eucgr.I00718, Eucgr.D00714, Eucgr.L02065, Eucgr.I01726, Eucgr.F02337, Eucgr.E00282, Eucgr.L01183, Eucgr.A00660, Eucgr.F04401, Eucgr.F00897, Eucgr.D02593, Eucgr.E01232, Eucgr.H00266, Eucgr.A02954, Eucgr.D01065, Eucgr.D00010, Eucgr.H01485, Eucgr.K00746, Eucgr.F00016, Eucgr.L01936,
Eucgr.F00167, Eucgr.A02242, Eucgr.G03235, Eucgr.I01020, Eucgr.A00018, Eucgr.B00998, Eucgr.I01441, Eucgr.B02653, Eucgr.B03362, Eucgr.C02955, Eucgr.A01937, Eucgr.J01036, Eucgr.G00405, Eucgr.D02171, Eucgr.L01414, Eucgr.E02787, Eucgr.G03386, Eucgr.K01778, Eucgr.C02333, Eucgr.J00703, Eucgr.B01951, Eucgr.H03174, Eucgr.G01116, Eucgr.I00651, Eucgr.L02938,
Eucgr.B00373, Eucgr.E01144, Eucgr.G01983, Eucgr.B01237, Eucgr.H00135, Eucgr.J00163, Eucgr.H01158, Eucgr.C01383, Eucgr.H03284, Eucgr.A01474, Eucgr.K03519, Eucgr.L02484, Eucgr.D00479, Eucgr.J02844, Eucgr.G02413, Eucgr.H02748, Eucgr.I01892, Eucgr.E00066, Eucgr.I01571, Eucgr.G00518, Eucgr.B00140, Eucgr.E00783, Eucgr.D01460, Eucgr.G02233, Eucgr.K01599,
Eucgr.F01367, Eucgr.B01216, Eucgr.I01944, Eucgr.H02923, Eucgr.I01405, Eucgr.C00244, Eucgr.C04259, Eucgr.G00002, Eucgr.H05081, Eucgr.B00300, Eucgr.E03384, Eucgr.D00650, Eucgr.F02587, Eucgr.F00955, Eucgr.A01374, Eucgr.J01854, Eucgr.I01517, Eucgr.A00423, Eucgr.E04078, Eucgr.K03409, Eucgr.F02148, Eucgr.A02069, Eucgr.G02980, Eucgr.L01017, Eucgr.I00521,
Eucgr.E01405, Eucgr.A02986, Eucgr.D02301, Eucgr.L01367, Eucgr.A00908, Eucgr.H03353, Eucgr.C03181, Eucgr.H01946, Eucgr.D01151, Eucgr.B03409, Eucgr.I02515, Eucgr.A02107, Eucgr.B00587, Eucgr.H04666, Eucgr.B00120, Eucgr.I02139, Eucgr.J02353, Eucgr.C03408, Eucgr.F04426, Eucgr.E01773, Eucgr.B02451, Eucgr.I01329, Eucgr.H01115, Eucgr.A00019, Eucgr.B02665,
Eucgr.J01622, Eucgr.K01752, Eucgr.D00614, Eucgr.H01022, Eucgr.G01518, Eucgr.J00487, Eucgr.K02984, Eucgr.F00146, Eucgr.K02239, Eucgr.D02160, Eucgr.C00721, Eucgr.K03543, Eucgr.F04373, Eucgr.L01356, Eucgr.C02020, Eucgr.F02739, Eucgr.J01706, Eucgr.J02481, Eucgr.J00807, Eucgr.F01709, Eucgr.D00189, Eucgr.F01606, Eucgr.K03587, Eucgr.F04053, Eucgr.J01412,
Eucgr.E04334, Eucgr.E00884, Eucgr.L01452, Eucgr.J02338, Eucgr.L02868, Eucgr.D00596, Eucgr.B01724, Eucgr.D02445, Eucgr.E02222, Eucgr.E02360, Eucgr.K02879, Eucgr.C02472, Eucgr.F03948, Eucgr.C03003, Eucgr.B00260, Eucgr.C03030, Eucgr.A01516, Eucgr.J02122, Eucgr.C02650, Eucgr.H00235, Eucgr.B00415, Eucgr.B03188, Eucgr.K02888, Eucgr.G01204, Eucgr.K01089,
Eucgr.J01413, Eucgr.G02598, Eucgr.D01657, Eucgr.H01364, Eucgr.E02382, Eucgr.A01695, Eucgr.K00530, Eucgr.F01542, Eucgr.G00710, Eucgr.G03201, Eucgr.B01184, Eucgr.C04372, Eucgr.A01897, Eucgr.L01981, Eucgr.H01298, Eucgr.F02932, Eucgr.E01695, Eucgr.H00778, Eucgr.D02035, Eucgr.B02576, Eucgr.F02052, Eucgr.G02811, Eucgr.F03840, Eucgr.A01582, Eucgr.G02568,
Eucgr.H01784, Eucgr.A00672, Eucgr.A02854, Eucgr.B00027, Eucgr.J02872, Eucgr.K03007, Eucgr.J01139, Eucgr.E03910, Eucgr.J02536, Eucgr.J00405, Eucgr.C04346, Eucgr.K02044, Eucgr.I00696, Eucgr.F03420, Eucgr.F04490, Eucgr.I00420, Eucgr.E01435, Eucgr.B00695, Eucgr.E02852, Eucgr.J01383, Eucgr.A02370, Eucgr.G02361, Eucgr.L00696, Eucgr.B02941, Eucgr.F00305,
Eucgr.G02395, Eucgr.H01562, Eucgr.D01712, Eucgr.D01670, Eucgr.G02709, Eucgr.F03272, Eucgr.H01463, Eucgr.C03785, Eucgr.K00456, Eucgr.H04141, Eucgr.G01492, Eucgr.L03114, Eucgr.I01798, Eucgr.F01846, Eucgr.B01318, Eucgr.C03830, Eucgr.G02677, Eucgr.G03389, Eucgr.G02367, Eucgr.I02666, Eucgr.K03578, Eucgr.B03782, Eucgr.L02952, Eucgr.B04009, Eucgr.J03115

Regulon: Eucgr.F00106 targets
